# RNA processing > organelle machinery > RNA modification > C-to-U RNA editing > PPR-type RNA editing factor activities > RNA editing factor (MEF9)

Organism: Helianthus annuus
Source: MapMan bin assignment (PLAZA 5.0)

Genes assigned to this bin (1):
- HanXRQChr07g0194361

Identifier: 16.11.3.3.4.7
Parent bin: RNA processing > organelle machinery > RNA modification > C-to-U RNA editing > PPR-type RNA editing factor activities
